Acetyl-CoA biosynthesis in Pseudomonas segetis

Class: Metabolic intermediate biosynthesis. Proteins placed by automatic annotation (unreviewed entries).

Sub-pathway: acetyl-CoA from acetate
Step 1 of 2: acetate kinase (EC 2.7.2.1). Genes: ackA (SAMN05216255_1812, A0A239CPI5)
  acetate + ATP = acetyl phosphate + ADP [RHEA:11352]
Step 2 of 2: phosphate acetyltransferase (EC 2.3.1.8). Genes: SAMN05216255_1813 (A0A239CPS9)
  acetyl-CoA + phosphate = acetyl phosphate + CoA [RHEA:19521]
